Pyridoxine 5'-phosphate biosynthesis in Adonisia turfae CCMR0081

Class: Cofactor biosynthesis. Proteins placed by automatic annotation (unreviewed entries).

Sub-pathway: pyridoxine 5'-phosphate from D-erythrose 4-phosphate
Step 4 of 5: 4-hydroxythreonine-4-phosphate dehydrogenase (EC 1.1.1.262). Genes: pdxA (DXZ20_30905, A0A6M0RUS4)
  4-(phosphooxy)-L-threonine + NAD(+) = 3-amino-2-oxopropyl phosphate + CO2 + NADH [RHEA:32275]
Step 5 of 5: pyridoxine 5'-phosphate synthase (EC 2.6.99.2). Genes: pdxJ (DXZ20_10465, A0A6M0RIS5)
  3-amino-2-oxopropyl phosphate + 1-deoxy-D-xylulose 5-phosphate = pyridoxine 5'-phosphate + phosphate + 2 H2O + H(+) [RHEA:15265]
